Metabolic network rhea_EMENI of Emericella nidulans (strain FGSC A4 / ATCC 38163 / CBS 112.46 / NRRL 194 / M139) (Aspergillus nidulans): one group of reactions.

- saccharopine dehydrogenase (NAD(+), L-lysine-forming): NADH + L-lysine + 2-oxoglutarate + H(+) <=> NAD(+) + L-saccharopine + H2O [generic compartment 1]. Genes: AN2873

Group: Oxidoreductases: acting on the CH-NH group of donors (EC 1.5)
